EMBL GEMs Chondromyces apiculatus DSM 436: TCA cycle
Organism: Chondromyces apiculatus DSM 436
3 reactions and 4 genes.
The model file names no subsystems; reactions are grouped by the subsystem or pathway that their identifiers have in BiGG, VMH, KEGG or MetaCyc, so a group may be only a fragment of its pathway.

reaction | equation | compartment | EC | gene rule | PMID
PC: Pyruvate carboxylase | ATP + Bicarbonate + Pyruvate => ADP + H+ + Oxaloacetate + Phosphate | cytosol | 6.4.1.1 | WP_044242462.1 or WP_044247450.1 or WP_044250924.1 | -
PDHcr: Pyruvate dehydrogenase (dihydrolipoamide dehydrogenase) reversible | NAD+ + Dihydrolipoamide => H+ + NADH + Lipoamide | cytosol | 1.8.1.4 | - | -
AKGDa: Oxoglutarate dehydrogenase (lipoamide) | 2-Oxoglutarate + H+ + Lipoamide <=> CO2 + S Succinyldihydrolipoamide | cytosol | 1.2.4.2 | WP_081864487.1 | -

Genes: WP_081864487.1, WP_044242462.1, WP_044247450.1, WP_044250924.1